Non-phosphorylated Entner-Doudoroff pathway in Agrococcus sp. SGAir0287

Genome GCF_005484985.1 (Actinomycetota); 6 of 11 orthologous groups present.

- Gdh, Glucose 1-dehydrogenase (COG1063; EC 1.1.1.47): C1N71_RS00170 (WP_137754556.1, 353 aa), C1N71_RS01965 (WP_137754878.1, 349 aa), C1N71_RS03925 (WP_137755223.1, 334 aa), C1N71_RS06455 (WP_137755647.1, 395 aa)
  (1) D-glucose + NADP(+) = D-glucono-1,5-lactone + NADPH + H(+). (2) D-glucose + NAD(+) = D-glucono-1,5-lactone + NADH + H(+)
- Gnl, Gluconolactonase (COG3386; EC 3.1.1.17): C1N71_RS03885 (WP_137755215.1, 300 aa)
  D-glucono-1,5-lactone + H2O = D-gluconate + H(+)
- GntK, Gluconate kinase (COG3265; EC 2.7.1.12): C1N71_RS03930 (WP_217496033.1, 174 aa)
  D-gluconate + ATP = 6-phospho-D-gluconate + ADP + H(+)
- GntF, Gluconate kinase (COG1070; EC 2.7.1.12): C1N71_RS00730 (WP_137754656.1, 476 aa), C1N71_RS01010 (WP_137754703.1, 501 aa), C1N71_RS01900 (WP_137754866.1, 488 aa), C1N71_RS01950 (WP_137754876.1, 470 aa), C1N71_RS13040 (WP_137756799.1, 526 aa)
  D-gluconate + ATP = 6-phospho-D-gluconate + ADP + H(+)
- Gad, Gluconate dehydratase (COG4948; EC 4.2.1.39): C1N71_RS02690 (WP_137755005.1, 326 aa)
  D-gluconate = 2-dehydro-3-deoxy-D-gluconate + H2O
- GarK, Glycerate 2-kinase (COG1929; EC 2.7.1.165): C1N71_RS14045 (WP_254678022.1, 383 aa)
  (R)-glycerate + ATP = (2R)-2-phosphoglycerate + ADP + H(+)
Not found in this genome: Gld (COG2303), CutA (COG1529), CutB (COG1319), CutC (COG2080), GckA (COG2379)
